L-proline degradation into L-glutamate in Nannocystis exedens

Class: Amino-acid degradation. Proteins placed by automatic annotation (unreviewed entries).

Sub-pathway: L-glutamate from L-proline
Step 2 of 2: L-glutamate gamma-semialdehyde dehydrogenase (EC 1.2.1.88). Genes: SAMN02745121_01679 (A0A1I1VQK4)
  L-glutamate 5-semialdehyde + NAD(+) + H2O = L-glutamate + NADH + 2 H(+) [RHEA:30235]
